Spermidine biosynthesis in Pseudoroseomonas cervicalis ATCC 49957

Class: Amine and polyamine biosynthesis. Proteins placed by automatic annotation (unreviewed entries).

Sub-pathway: spermidine from putrescine
Step 1 of 1: spermidine synthase (EC 2.5.1.16). Genes: speE (HMPREF0731_3344, D5RQI2)
  S-adenosyl 3-(methylsulfanyl)propylamine + putrescine = S-methyl-5'-thioadenosine + spermidine + H(+) [RHEA:12721]
